EMBL GEMs Marinomonas polaris DSM 16579: Putative Transporters
Organism: Marinomonas polaris DSM 16579
4 reactions and 3 genes.
The model file names no subsystems; reactions are grouped by the subsystem or pathway that their identifiers have in BiGG, VMH, KEGG or MetaCyc, so a group may be only a fragment of its pathway.

reaction | equation | compartment | EC | gene rule | PMID
CYNTt2: Cyanate transport via proton symport | Cyanate [extracellular space] + H+ [extracellular space] → Cyanate [cytosol] + H+ [cytosol] | several | - | WP_072837927.1 | -
HCINNMt2r: 3-hydroxycinnamic acid transport via proton symport, reversible | 3-hydroxycinnamic acid [extracellular space] + H+ [extracellular space] ⇌ 3-hydroxycinnamic acid [cytosol] + H+ [cytosol] | several | - | WP_072838588.1 | -
HPPPNt2r: 3-(3-hydroxyphenyl)propionate transport via proton symport, reversible | 3-(3-hydroxy-phenyl)propionate [extracellular space] + H+ [extracellular space] ⇌ 3-(3-hydroxy-phenyl)propionate [cytosol] + H+ [cytosol] | several | - | WP_072838588.1 | -
PPPNt2r: 3-phenylpropionate transport via proton symport, reversible | H+ [extracellular space] + Phenylpropanoate [extracellular space] ⇌ H+ [cytosol] + Phenylpropanoate [cytosol] | several | - | WP_072839166.1 | -